Glycine, serine, alanine, and threonine metabolism in Methyloversatilis universalis EHg5
Subsystem of AGORA2 Methyloversatilis universalis EHg5, a genome-scale metabolic model of Methyloversatilis universalis EHg5, version 2.01. It holds 20 reactions and 35 genes.
Reactions are grouped by the subsystem they have in other AGORA2 strains.

- 3,4-Dihydroxypyridine + O-Acetyl-L-serine ⇌ 3-(3,4-Dihydroxypyridin-1-yl)-L-alanine + Acetate + 2 H+ in the cytoplasm. O3-Acetyl-L-serine acetate-lyase (adding 3,4-dihydroxypyridin-1-yl), encoded by WP_026187774.1 or METUNV2_RS0101340.
- O-Acetyl-L-serine + Pyrazole ⇌ Acetate + beta-Pyrazol-1-ylalanine + H+ in the cytoplasm. O3-acetyl-L-serine:pyrazole 1-(2-amino-2-carboxyethyl)transferase, encoded by WP_008058610.1.
- L-aspartate + ATP → 4-Phospho-L-aspartate + ADP in the cytoplasm. aspartate kinase, irreversible, encoded by 999628.3.1514.peg.
- L-Aspartate 4-semialdehyde + NADP+ + phosphate ⇌ 4-Phospho-L-aspartate + H+ + NADPH in the cytoplasm. aspartate-semialdehyde dehydrogenase (EC 1.2.1.11), encoded by 999628.3.2621_2.peg.
- Choline sulfate + H2O → Choline + H+ + sulfate in the cytoplasm. Choline sulfate sulfohydrolase (EC 3.1.6.6), encoded by METUNV2_RS0115890.
- Choline + NAD+ → betaine aldehyde + H+ + NADH in the cytoplasm. choline dehydrogenase (EC 1.1.1.-, 1.1.1.1), encoded by WP_026188192.1 or WP_018228992.1 or WP_018228554.1 or METUNV2_RS0101285 or METUNV2_RS0102470.
- H+ + 3-hydroxypyruvate + NADH ⇌ D-glycerate + NAD+ in the cytoplasm. glycerate dehydrogenase (EC 1.1.1.29), encoded by METUNV2_RS0111255 or METUNV2_RS0107085 or WP_018228200.1 or METUNV2_RS0111255 or WP_018228787.1 or WP_018228200.1 or METUNV2_RS0111255 or METUNV2_RS0107085.
- H+ + 3-hydroxypyruvate + NADPH ⇌ D-glycerate + NADP+ in the cytoplasm. Glycerate dehydrogenase (NADP) (EC 1.1.1.79, 1.1.1.81), encoded by METUNV2_RS0111255 or METUNV2_RS0107085 or WP_018228200.1 or METUNV2_RS0111255 or METUNV2_RS0107085 or WP_018228200.1.
- L-homoserine + NAD+ ⇌ L-Aspartate 4-semialdehyde + H+ + NADH in the cytoplasm. homoserine dehydrogenase (NADH) (EC 1.1.1.3), encoded by 999628.3.1550.peg.
- L-homoserine + NADP+ ⇌ L-Aspartate 4-semialdehyde + H+ + NADPH in the cytoplasm. homoserine dehydrogenase (NADPH) (EC 1.1.1.3), encoded by 999628.3.1550.peg.
- ATP + L-homoserine → ADP + H+ + O-phosphonato-L-homoserine(2-) in the cytoplasm. homoserine kinase (EC 2.7.1.39), encoded by 999628.3.193_6.peg.
- H2O + O-phosphonato-L-homoserine(2-) → phosphate + L-threonine in the cytoplasm. Threonine Synthase (EC 4.2.3.1), encoded by 999628.3.1553.peg.
- L-threonine → 2-Oxobutanoate + Ammonium in the cytoplasm. L-Threonine Deaminase (EC 4.3.1.19), encoded by 999628.3.395_3.peg.
- 3-phosphonatooxypyruvate(3-) + L-glutamate → 2-Oxoglutarate + O-Phospho-L-serine in the cytoplasm. Phosphoserine Transaminase (EC 2.6.1.52), encoded by 999628.3.1357_5.peg or 999628.3.2149_2.peg or 999628.3.2565_2.peg.
- H2O + O-Phospho-L-serine → phosphate + L-serine in the cytoplasm. Phosphoserine Phosphatase (L-Serine) (EC 3.1.3.3), encoded by 999628.3.2148_4.peg or 999628.3.2408_4.peg.
- L-serine + 5,6,7,8-Tetrahydrofolate ⇌ Glycine + H2O + 5,10-Methylenetetrahydrofolate in the cytoplasm. Glycine Hydroxymethyltransferase, Reversible (EC 2.1.2.1), encoded by 999628.3.1358.peg.
- Glycine + H+ + Lipoylprotein → S-Aminomethyldihydrolipoylprotein + CO2 in the cytoplasm. glycine-cleavage complex (EC 1.4.4.2), encoded by METUNV2_RS0117660.
- S-Aminomethyldihydrolipoylprotein + 5,6,7,8-Tetrahydrofolate → Dihydrolipolprotein + 5,10-Methylenetetrahydrofolate + Ammonium in the cytoplasm. glycine cleavage complex (EC 2.1.2.10), encoded by (METUNV2_RS0108300 and (METUNV2_RS0117655 or METUNV2_RS0102320)) or METUNV2_RS0114065 or WP_018230109.1.
- Dihydrolipolprotein + NAD+ → H+ + Lipoylprotein + NADH in the cytoplasm. glycine-cleavage complex (EC 1.8.1.4), encoded by WP_018230261.1 or METUNV2_RS0103145 or (METUNV2_RS0117660 and METUNV2_RS0108300) or (unknown gene and METUNV2_RS0108300 and unknown gene).
- H2O + O2 + Sarcosine → formaldehyde + Glycine + Hydrogen peroxide in the cytoplasm. sarcosine oxidase (EC 1.5.3.1), encoded by METUNV2_RS0101710 and METUNV2_RS0101700.

Genes: WP_026187774.1, METUNV2_RS0101340, WP_008058610.1, 999628.3.2621_2.peg, 999628.3.1514.peg, WP_026188192.1, WP_018228992.1, WP_018228554.1, METUNV2_RS0101285, METUNV2_RS0102470, METUNV2_RS0115890, METUNV2_RS0117660, METUNV2_RS0108300, METUNV2_RS0117655, METUNV2_RS0102320, METUNV2_RS0114065, WP_018230109.1, WP_018230261.1, METUNV2_RS0103145, 999628.3.1358.peg, METUNV2_RS0111255, METUNV2_RS0107085, WP_018228200.1, WP_018228787.1, 999628.3.1550.peg, 999628.3.193_6.peg, 999628.3.1357_5.peg, 999628.3.2149_2.peg, 999628.3.2565_2.peg, 999628.3.2148_4.peg, 999628.3.2408_4.peg, METUNV2_RS0101710, METUNV2_RS0101700, 999628.3.395_3.peg, 999628.3.1553.peg